Phytohormone action > signalling peptides > NCRP (non-cysteine-rich-peptide) category > CIF-peptide activity > CIF-precursor polypeptide
Dioscorea dumetorum, MapMan bin assignment (PLAZA 5.0)

Identifier: 11.10.1.4.2
Parent bin: Phytohormone action > signalling peptides > NCRP (non-cysteine-rich-peptide) category > CIF-peptide activity

Genes assigned to this bin (1):
- DDU556G0515
